Threonine and Lysine Metabolism in Pseudomonas zeshuii KACC 15471
Subsystem of EMBL GEMs Pseudomonas zeshuii KACC 15471, a genome-scale metabolic model of Pseudomonas zeshuii KACC 15471. It holds 12 reactions and 14 genes.
The model file names no subsystems; reactions are grouped by the subsystem or pathway that their identifiers have in BiGG, VMH, KEGG or MetaCyc, so a group may be only a fragment of its pathway.

- L-Aspartate 4-semialdehyde + NADP+ + Phosphate ⇌ 4-Phospho-L-aspartate + H+ + NADPH in the cytosol. Aspartate-semialdehyde dehydrogenase (EC 1.2.1.11), encoded by WP_073449325.1.
- L-Aspartate + ATP ⇌ 4-Phospho-L-aspartate + ADP in the cytosol. Aspartate kinase (EC 2.7.2.4), encoded by WP_010794954.1.
- L-Allo-threonine + NADP+ ⇌ L-2-Amino-3-oxobutanoate + H+ + NADPH in the cytosol. L-allo-threonine dehydrogenase (EC 1.1.1.381), encoded by WP_010795889.1 or WP_010798157.1.
- L-Aspartate 4-semialdehyde + Pyruvate → 2,3-Dihydrodipicolinate + H+ + 2 H2O in the cytosol. Dihydrodipicolinate synthase, encoded by WP_010795168.1 or WP_010795471.1.
- 2,3-Dihydrodipicolinate + H+ + NADPH → NADP+ + 2,3,4,5-Tetrahydrodipicolinate in the cytosol. Dihydrodipicolinate reductase (NADPH) (EC 1.3.1.26), encoded by WP_010796796.1.
- H2O + Succinyl-CoA + 2,3,4,5-Tetrahydrodipicolinate → CoA + N-Succinyl-2-L-amino-6-oxoheptanedioate in the cytosol. Tetrahydrodipicolinate succinylase (EC 2.3.1.117), encoded by WP_010797367.1.
- 2-Oxoglutarate + N-Succinyl-LL-2,6-diaminoheptanedioate ⇌ L-Glutamate + N-Succinyl-2-L-amino-6-oxoheptanedioate in the cytosol. Succinyldiaminopimelate transaminase (EC 2.6.1.17), encoded by WP_010797374.1.
- ATP + L-Homoserine → ADP + H+ + O-Phospho-L-homoserine in the cytosol. Homoserine kinase (EC 2.7.1.39), encoded by WP_010796549.1.
- H2O + O-Phospho-L-homoserine → Phosphate + L-Threonine in the cytosol. Threonine synthase (EC 4.2.3.1), encoded by WP_010797598.1.
- H2O + N-Succinyl-LL-2,6-diaminoheptanedioate → LL-2,6-Diaminoheptanedioate + Succinate in the cytosol. Succinyl-diaminopimelate desuccinylase (EC 3.5.1.18), encoded by WP_010797578.1.
- LL-2,6-Diaminoheptanedioate ⇌ Meso-2,6-Diaminoheptanedioate in the cytosol. Diaminopimelate epimerase (EC 5.1.1.7), encoded by WP_010796520.1.
- Meso-2,6-Diaminoheptanedioate + H+ → CO2 + L-Lysine in the cytosol. Diaminopimelate decarboxylase (EC 4.1.1.20), encoded by WP_010796521.1.